Pathway: Glyoxylate and dicarboxylate metabolism - Galendromus occidentalis (western predatory mite)
KEGG pathway goe00630
Organism: Galendromus occidentalis (western predatory mite) (Eukaryotes > Animals > other Arthropods > Chelicerates)
Projected from a reference pathway through KEGG orthologs, so not all of it need apply to this organism.
Class: Metabolism > Carbohydrate metabolism

## Photorespiration (module M00532, partly present)
1) D-Ribulose 1,5-bisphosphate => 2-Phosphoglycolate + 3-Phospho-D-glycerate. Reaction R03140. No gene is listed for this step.
2) 2-Phosphoglycolate => Glycolate. 2-Phosphoglycolate + H2O <=> Glycolate + Orthophosphate (R01334, EC 3.1.3.18). Catalysed by phosphoglycolate phosphatase: 100900565, 100906424.
3) Glycolate + Oxygen <=> Glyoxylate + Hydrogen peroxide (R00475, EC 1.1.3.15). Catalysed by (S)-2-hydroxy-acid oxidase: Hao (100901453).
4) Hydrogen peroxide => Oxygen. 2 Hydrogen peroxide <=> Oxygen + 2 H2O (R00009, EC 1.11.1.6). Catalysed by catalase: Cat (100908415).
5) From the product of step 3: Glyoxylate + L-Glutamate => 2-Oxoglutarate + Glycine. Glycine + 2-Oxoglutarate <=> Glyoxylate + L-Glutamate (R00372, EC 2.6.1.44). Catalysed by alanine-glyoxylate transaminase / (R)-3-amino-2-methylpropionate-pyruvate transaminase: 100901551.
Alternative to step 5: Glyoxylate => Glycine. L-Alanine + Glyoxylate <=> Pyruvate + Glycine (R00369, EC 2.6.1.44). Catalysed by alanine-glyoxylate transaminase / (R)-3-amino-2-methylpropionate-pyruvate transaminase: 100901551.
6) Glycine => L-Serine. 5,10-Methylenetetrahydrofolate + Glycine + H2O <=> Tetrahydrofolate + L-Serine (R00945, EC 2.1.2.1). Catalysed by glycine hydroxymethyltransferase: Shmt (100908317).
7) L-Serine + Glyoxylate => Hydroxypyruvate + Glycine. Reaction R00588. No gene is listed for this step.
8) Hydroxypyruvate => D-Glycerate. D-Glycerate + NAD+ <=> Hydroxypyruvate + NADH + H+ (R01388, EC 1.1.1.81). Catalysed by glyoxylate/hydroxypyruvate reductase: 100900394. Alternatively: D-Glycerate + NADP+ <=> Hydroxypyruvate + NADPH + H+ (R01392, EC 1.1.1.79, 1.1.1.81). Catalysed by glyoxylate/hydroxypyruvate reductase: 100900394.
9) D-Glycerate => 3-Phospho-D-glycerate. Reaction R01514. No gene is listed for this step.
10) From the product of step 7: Glycine => Ammonia. Glycine + Tetrahydrofolate + NAD+ <=> 5,10-Methylenetetrahydrofolate + Ammonia + CO2 + NADH + H+ (R01221, EC 1.4.1.27). Catalysed by glycine cleavage system P protein (glycine dehydrogenase): 100905540; dihydrolipoyl dehydrogenase: 100903386; glycine cleavage system T protein (aminomethyltransferase): 100900472; glycine cleavage system H protein: ppl (100898502).

## Glyoxylate cycle (module M00012, partly present)
1) Acetyl-CoA + Oxaloacetate <=> Citrate. Citrate + CoA <=> Acetyl-CoA + H2O + Oxaloacetate (R00351, EC 2.3.3.1). Catalysed by citrate synthase: kdn (100898248).
2) Citrate <=> cis-Aconitate. Citrate <=> cis-Aconitate + H2O (R01325, EC 4.2.1.3). Catalysed by aconitate hydratase: 100898899, 100905642.
3) cis-Aconitate <=> Isocitrate. Isocitrate <=> cis-Aconitate + H2O (R01900, EC 4.2.1.3). Catalysed by aconitate hydratase: 100898899, 100905642.
4) Isocitrate => Glyoxylate. Reaction R00479. No gene is listed for this step.
5) Acetyl-CoA + Glyoxylate => (S)-Malate. Reaction R00472 or R00473 then R10612. No gene is listed for this step.
6) (S)-Malate <=> Oxaloacetate. (S)-Malate + NAD+ <=> Oxaloacetate + NADH + H+ (R00342, EC 1.1.1.37). Catalysed by malate dehydrogenase: Mdh1 (100899480); malate dehydrogenase: Mdh2 (100907274).

## Propanoyl-CoA metabolism, propanoyl-CoA => succinyl-CoA (module M00741, partly present)
1) Propanoyl-CoA => (S)-Methylmalonyl-CoA. ATP + Propanoyl-CoA + HCO3- <=> ADP + Orthophosphate + (S)-Methylmalonyl-CoA (R01859, EC 6.4.1.3). Catalysed by propionyl-CoA carboxylase alpha subunit: 100904084; propionyl-CoA carboxylase beta subunit: 100898601.
2) (S)-Methylmalonyl-CoA => (R)-Methylmalonyl-CoA. (R)-Methylmalonyl-CoA <=> (S)-Methylmalonyl-CoA (R02765, EC 5.1.99.1). Catalysed by methylmalonyl-CoA/ethylmalonyl-CoA epimerase: 100898696.
3) (R)-Methylmalonyl-CoA => Succinyl-CoA. Reaction R00833. No gene is listed for this step.

## Further reactions
Acetyl-CoA => Acetoacetyl-CoA. 2 Acetyl-CoA <=> CoA + Acetoacetyl-CoA (R00238, EC 2.3.1.9). Catalysed by acetyl-CoA C-acetyltransferase: Acat1 (100897794).
(2S)-Ethylmalonyl-CoA <=> (2R)-Ethylmalonyl-CoA (R09979, EC 5.1.99.1). Catalysed by methylmalonyl-CoA/ethylmalonyl-CoA epimerase: 100898696.
Glycolate <=> Glyoxylate. Glycolate + NADP+ <=> Glyoxylate + NADPH + H+ (R00465, EC 1.1.1.79). Catalysed by glyoxylate/hydroxypyruvate reductase: 100900394.
L-Glutamate => L-Glutamine. ATP + L-Glutamate + Ammonia <=> ADP + Orthophosphate + L-Glutamine (R00253, EC 6.3.1.2). Catalysed by glutamine synthetase: 100898223, 100901163, 100901446, 100902604, 100904127, 100906301, 100908202.
Hydroxypyruvate <=> 2-Hydroxy-3-oxopropanoate (R01394, EC 5.3.1.22). Catalysed by hydroxypyruvate isomerase: Gip (100902382).
D-Glycerate => 2-Phospho-D-glycerate. D-Glycerate + ATP <=> 2-Phospho-D-glycerate + ADP (R08572, EC 2.7.1.165). Catalysed by glycerate 2-kinase: 100905047.
Acetate => Acetyl-CoA. ATP + Acetate + CoA <=> AMP + Diphosphate + Acetyl-CoA (R00235, EC 6.2.1.1). Catalysed by acetyl-CoA synthetase: AcCoAS (100907824).
N-Formylderivatives => Formate. L-Formylkynurenine + H2O <=> Formate + L-Kynurenine (R01959, EC 3.5.1.9). Catalysed by arylformamidase: KFase (100898536).

## Modules complete in this genome
Glycine cleavage system (M00621)
